# Cytoskeleton organisation > microfilament network > actin polymerisation > Arp2/3 actin polymerization initiation complex > component ArpC5

Organism: Erigeron canadensis
Source: MapMan bin assignment (PLAZA 5.0)

Genes assigned to this bin (1):
- ECA234G3101

Identifier: 20.2.2.1.7
Parent bin: Cytoskeleton organisation > microfilament network > actin polymerisation > Arp2/3 actin polymerization initiation complex
